Ribosome - Limnospira indica
KEGG pathway lix03010
Organism: Limnospira indica (Prokaryotes > Bacteria > Cyanobacteriota > Limnospira)
The steps and any description are KEGG's general ones. This genome's genes are matched to them by orthology.
Only part of this genome's gene assignments is listed here.
Class: Genetic Information Processing > Translation

[Genes]
  rplA (H2674_26520): large subunit ribosomal protein L1 [K02863]
  rplK (H2674_26515): large subunit ribosomal protein L11 [K02867]
  rplN (H2674_04655): large subunit ribosomal protein L14 [K02874]
  H2674_04690: 50S ribosomal protein L15 [K02876]
  rplP (H2674_04640): large subunit ribosomal protein L16 [K02878]
  rplQ (H2674_04730): large subunit ribosomal protein L17 [K02879]
  H2674_04680: 50S ribosomal protein L18 [K02881]
  rplT (H2674_15555): large subunit ribosomal protein L20 [K02887]
  rplU (H2674_22960): large subunit ribosomal protein L21 [K02888]
  rplV (H2674_04630): large subunit ribosomal protein L22 [K02890]
  H2674_00970: 50S ribosomal protein L25/general stress protein Ctc [K02897]
  rpmA (H2674_22950): large subunit ribosomal protein L27 [K02899]
  rpmE (H2674_04750): large subunit ribosomal protein L31 [K02909]
  rpmG (H2674_03575): large subunit ribosomal protein L33 [K02913]
  rpmH (H2674_01310): large subunit ribosomal protein L34 [K02914]
  rpmI (H2674_15550): large subunit ribosomal protein L35 [K02916]
  rpmJ (H2674_04710): large subunit ribosomal protein L36 [K02919]
  rplE (H2674_04665): large subunit ribosomal protein L5 [K02931]
  rplL (H2674_26530): large subunit ribosomal protein L7/L12 [K02935]
  rplI (H2674_12240): large subunit ribosomal protein L9 [K02939]
  rpsK (H2674_04720): small subunit ribosomal protein S11 [K02948]
  rpsM (H2674_04715): small subunit ribosomal protein S13 [K02952]
  rpsN (H2674_08830): small subunit ribosomal protein S14 [K02954]
  rpsO (H2674_10270): small subunit ribosomal protein S15 [K02956]
  rpsP (H2674_06350): small subunit ribosomal protein S16 [K02959]
  rpsQ (H2674_04650): small subunit ribosomal protein S17 [K02961]
  rpsS (H2674_04625): small subunit ribosomal protein S19 [K02965]
  rpsB (H2674_15250): small subunit ribosomal protein S2 [K02967]
  rpsC (H2674_04635): small subunit ribosomal protein S3 [K02982]
  rpsD (H2674_15335): small subunit ribosomal protein S4 [K02986]
  rpsE (H2674_04685): small subunit ribosomal protein S5 [K02988]
  rpsG (H2674_21030): small subunit ribosomal protein S7 [K02992]
  rpsH (H2674_04670): small subunit ribosomal protein S8 [K02994]
  rpsI (H2674_04745): small subunit ribosomal protein S9 [K02996]
  H2674_08275: 30S ribosomal protein PSRP-3 [K19032]
